Organism: Mycena sanguinolenta. Proteins placed by automatic annotation (unreviewed entries).

Sub-pathway: L-threonine from L-aspartate
Step 3 of 5: homoserine dehydrogenase (EC 1.1.1.3). Genes: MSAN_01927400 (A0A8H7CR51)
  L-homoserine + NADP(+) = L-aspartate 4-semialdehyde + NADPH + H(+) [RHEA:15761]
Step 4 of 5: homoserine kinase (EC 2.7.1.39). Genes: MSAN_00797800 (A0A8H6YZ14)
  L-homoserine + ATP = O-phospho-L-homoserine + ADP + H(+) [RHEA:13985]

Not placed at a step:
Other members. Genes: MSAN_00911700 (A0A8H6YXK2)

Pathway: L-threonine biosynthesis (amino-acid biosynthesis) in Mycena sanguinolenta.
